Organism: Mus musculus (translated from human by orthology)
Evidence: text mining, prediction, high-throughput screens or automatic expansion of pathway diagrams; not curated as such by hand

Text-mined or predicted regulation:
Esr1 (Estrogen receptor) regulates transcription of [this gene product] [ENCODE-proximal, HTRIdb, PAZAR, DoRothEA confidence D; PMID 18414489]
Transcription factors without a cited paper, each regulates transcription of [this gene product]: Atf3, Atf4, Bhlhe22, Cebpd, Creb1, Elf1, Hnf4g, Hsf1, Jund, Kdm5b, Klf1, Max, Maz, Mbd1, Myb, Nfe2l2, Nr2f1, Nr2f6, Rxra, Sox13, Tbp, Tcf12, Tfap4, Usf1, Usf2, Zbtb33, Zbtb7a, Zfp384 [ReMap, DoRothEA confidence D]; Bhlhe40, Fosl2 [ARACNe-GTEx, ReMap, DoRothEA confidence C]; Cebpa, Ctcf, E2f1, E2f4, Egr1, Ets1, Fos, Foxa1, Foxp1, Gata2, Gata3, Mitf, Prdm14, Sox2, Spi1, Stat1, Znf263 [PAZAR, DoRothEA confidence D]; E2f6, Nr3c1, Rad21, Tcf4 [ENCODE-proximal]; Epas1, Hnf4a [PAZAR, ReMap, DoRothEA confidence B]; Tfap2c [HOCOMOCO, PAZAR, DoRothEA confidence C]

Target: Slc7a5
Identifier: Q9Z127
Protein name: Large neutral amino acids transporter small subunit 1